L-valine biosynthesis in Clostridium tarantellae

Class: Amino-acid biosynthesis. Proteins placed by automatic annotation (unreviewed entries).

Sub-pathway: L-valine from pyruvate
Step 1 of 4: acetolactate synthase (EC 2.2.1.6). Genes: ilvB (GBZ86_00870, A0A6I1MIU0), ilvN (GBZ86_00840, A0A6I1MJI7)
  2 pyruvate + H(+) = (2S)-2-acetolactate + CO2 [RHEA:25249]
Step 2 of 4: ketol-acid reductoisomerase (NADP(+)) (EC 1.1.1.86); ketol-acid reductoisomerase [NAD(P)(+)] (EC 1.1.1.383). Genes: ilvC (GBZ86_00880, A0A6I1MGM4)
  (2R)-2,3-dihydroxy-3-methylbutanoate + NADP(+) = (2S)-2-acetolactate + NADPH + H(+) [RHEA:22068]
  (2R,3R)-2,3-dihydroxy-3-methylpentanoate + NADP(+) = (S)-2-ethyl-2-hydroxy-3-oxobutanoate + NADPH + H(+) [RHEA:13493]
Step 3 of 4: dihydroxy-acid dehydratase (EC 4.2.1.9). Genes: ilvD (GBZ86_00865, A0A6I1MJJ1)
  (2R)-2,3-dihydroxy-3-methylbutanoate = 3-methyl-2-oxobutanoate + H2O [RHEA:24809]
  (2R,3R)-2,3-dihydroxy-3-methylpentanoate = (S)-3-methyl-2-oxopentanoate + H2O [RHEA:27694]
Step 4 of 4: branched-chain-amino-acid transaminase (EC 2.6.1.42). Genes: GBZ86_12340 (A0A6I1MQT9)
  L-isoleucine + 2-oxoglutarate = (S)-3-methyl-2-oxopentanoate + L-glutamate [RHEA:24801]
  L-valine + 2-oxoglutarate = 3-methyl-2-oxobutanoate + L-glutamate [RHEA:24813]
  L-leucine + 2-oxoglutarate = 4-methyl-2-oxopentanoate + L-glutamate [RHEA:18321]
